Glycerophospholipid metabolism in Agromyces protaetiae

Class: Membrane lipid metabolism. Proteins placed by automatic annotation (unreviewed entries).

Member: glycerol-3-phosphate dehydrogenase [NAD(P)(+)] (EC 1.1.1.94); glycerol-3-phosphate dehydrogenase (NAD(+)) (EC 1.1.1.8). Genes: gpsA (ET445_10860, A0A4P6FG50)
  sn-glycerol 3-phosphate + NAD(+) = dihydroxyacetone phosphate + NADH + H(+) [RHEA:11092]
  sn-glycerol 3-phosphate + NADP(+) = dihydroxyacetone phosphate + NADPH + H(+) [RHEA:11096]
